# mRNA surveillance pathway - Leptopilina heterotoma
KEGG pathway lht03015
Organism: Leptopilina heterotoma (Eukaryotes > Animals > Insects > Hymenoptera)
The steps and any description are KEGG's general ones. This genome's genes are matched to them by orthology.
Only part of this genome's gene assignments is listed here.
Class: Genetic Information Processing > Translation

The mRNA surveillance pathway is a quality control mechanism that detects and degrades abnormal mRNAs. These pathways include nonsense-mediated mRNA decay (NMD), nonstop mRNA decay (NSD), and no-go decay (NGD). NMD is a mechanism that eliminates mRNAs containing premature translation-termination codons (PTCs). In vertebrates, PTCs trigger efficient NMD when located upstream of an exon junction complex (EJC). Upf3, together with Upf1 and Upf2, may signal the presence of the PTC to the 5'end of the transcript, resulting in decapping and rapid exonucleolytic digestion of the mRNA. In the NSD pathway, which targets mRNAs lacking termination codons, the ribosome is believed to translate through the 3' untranslated region and stall at the end of the poly(A) tail. NSD involves an eRF3-like protein, Ski7p, which is hypothesized to bind the empty A site of the ribosome and recruit the exosome to degrade the mRNA from the 3' end. NGD targets mRNAs with stalls in translation elongation for endonucleolytic cleavage in a process involving the Dom34 and Hbs1 proteins.

[Interactions and regulation (reference wiring, genes placed by orthology)]
* Cbp80 binds Cbp20 and Upf1.
* Cpsf5 binds 122504646 [CPSF6_7].
* The complex of Cpsf73 + CPSF2 + CPSF1 + Clp binds the complex of Wdr33 + Wdr82 + 122500586 [PPP1C]/122512112 [PPP1C] + Ssu72.
* Sym binds the complex of CstF50 + CstF64 + su(f).
* eRF1 binds the complex of Upf1 + Upf2.
* The complex of Upf1 + Upf2 binds eRF3.
* eRF3 binds pAbp.
* nonC binds mts group (mts, tws, wdb, Pp2A-29B, 122500831 [PPP2R3]).
* nonC activates Upf1 by phosphorylation and binding.
* mts group binds Smg5.
* Smg5 binds Upf1.
* HBS1 binds pelo.

[Genes]
* Rnmt (122506089): mRNA cap guanine-N7 methyltransferase isoform X1 [K00565; EC 2.1.1.56]
* eRF1 (122507192): peptide chain release factor subunit 1 [K03265]
* eRF3 (122509401): peptide chain release factor subunit 3 [K03267]
* Pp2A-29B (122498601): serine/threonine-protein phosphatase 2A regulatory subunit A [K03456]
* tws (122502875): serine/threonine-protein phosphatase 2A regulatory subunit B [K04354]
* mts (122507018): serine\/threonine-protein phosphatase 2A catalytic subunit alpha isoform [K04382; EC 3.1.3.16]
* Sym (122498706): symplekin [K06100]
* 122500586: serine\/threonine-protein phosphatase PP1-beta catalytic subunit isoform X1 [K06269; EC 3.1.3.16]
* 122512112: serine\/threonine-protein phosphatase alpha-2 isoform [K06269; EC 3.1.3.16]
* pelo (122512949): protein pelota [K06965]
* nonC (122502356): serine/threonine-protein kinase SMG1 [K08873; EC 2.7.11.1]
* Smg5 (122502147): protein SMG5 [K11125]
* 122500831: uncharacterized protein LOC122500831 [K11583]
* wdb (122504728): serine/threonine-protein phosphatase 2A 56 kDa regulatory subunit epsilon isoform [K11584]
* Hel25E (122502452): ATP-dependent RNA helicase WM6 [K12812; EC 5.6.2.7]
* tsu (122512360): RNA-binding protein 8A [K12876]
* mago (122500027): protein mago nashi [K12877]
* Ref1 (122511906): THO complex subunit 4 [K12881]
* Cbp80 (122500527): nuclear cap-binding protein subunit 1 [K12882]
* Cbp20 (122508113): nuclear cap-binding protein subunit 2 [K12883]
* 122498455: eukaryotic initiation factor 4A-III [K13025; EC 5.6.2.7]
* Pnn (122509821): pinin [K13114]
* pAbp (122502860): polyadenylate-binding protein [K13126]
* mRNA-cap (122498372): mRNA-capping enzyme [K13917; EC 2.7.7.50, 3.6.1.74]
* Nxt1 (122497840): NTF2-related export protein 1/2 [K14285]
* Pym (122511651): partner of Y14 and mago [K14294]
* Bin1 (122500582): histone deacetylase complex subunit SAP18 [K14324]
* 122510346: RNA-binding protein with serine-rich domain 1 [K14325]
* Upf1 (122497680): regulator of nonsense transcripts 1 homolog [K14326; EC 5.6.2.5, 5.6.2.3]
* Upf2 (122505371): regulator of nonsense transcripts 2 [K14327]
* hrg (122511712): poly(A) polymerase type 3 isoform X1 [K14376; EC 2.7.7.19]
* Pabp2 (122500208): polyadenylate-binding protein 2 [K14396]
* Cpsf5 (122512324): cleavage and polyadenylation specificity factor subunit 5 [K14397]
* 122504646: cleavage and polyadenylation specificity factor subunit 6/7 [K14398]
* 122504448: protein CLP1 homolog [K14399; EC 2.7.1.78]
* 122504449: protein CLP1 homolog [K14399; EC 2.7.1.78]
* CPSF1 (122509280): cleavage and polyadenylation specificity factor subunit 1 [K14401]
* CPSF2 (122505909): cleavage and polyadenylation specificity factor subunit 2 [K14402]
* Cpsf73 (122512031): cleavage and polyadenylation specificity factor 73 [K14403; EC 3.1.27.-]
* Clp (122508865): cleavage and polyadenylation specificity factor subunit 4 [K14404]
* CstF50 (122505362): cleavage stimulation factor subunit 1 [K14406]
* CstF64 (122500163): cleavage stimulation factor subunit 2 [K14407]
* su(f) (122506980): cleavage stimulation factor subunit 3 [K14408]
* HBS1 (122502521): elongation factor 1 alpha-like protein [K14416]
* Wdr82 (122511425): COMPASS component SWD2 [K14962]
* Wdr33 (122511216): polyadenylation factor subunit 2 [K15542]
* Ssu72 (122511157): RNA polymerase II subunit A C-terminal domain phosphatase SSU72 [K15544; EC 3.1.3.16]
* Dbp80 (122510334): DEAD-box helicase Dbp80 [K18655; EC 5.6.2.7]
* TBPH (122510423): TAR DNA-binding protein 43 [K23600]
